D-glycero-D-manno-heptose 7-phosphate biosynthesis in Chitinophaga ginsengisoli

Class: Carbohydrate biosynthesis. Proteins placed by automatic annotation (unreviewed entries).

Sub-pathway: D-glycero-alpha-D-manno-heptose 7-phosphate and D-glycero-beta-D-manno-heptose 7-phosphate from sedoheptulose 7-phosphate
Step 1 of 1: D-sedoheptulose-7-phosphate isomerase (EC 5.3.1.28). Genes: gmhA (CLV42_118117, A0A2P8FNU4)
  2 D-sedoheptulose 7-phosphate = D-glycero-alpha-D-manno-heptose 7-phosphate + D-glycero-beta-D-manno-heptose 7-phosphate [RHEA:27489]
